Organism: Vreelandella rituensis. Proteins placed by automatic annotation (unreviewed entries).

Sub-pathway: UDP-N-acetyl-alpha-D-glucosamine from N-acetyl-alpha-D-glucosamine 1-phosphate
Step 1 of 1: UDP-N-acetylglucosamine diphosphorylase (EC 2.7.7.23); glucosamine-1-phosphate N-acetyltransferase (EC 2.3.1.157). Genes: glmU (DU506_02780, A0A368U9G3)
  N-acetyl-alpha-D-glucosamine 1-phosphate + UTP + H(+) = UDP-N-acetyl-alpha-D-glucosamine + diphosphate [RHEA:13509]
  alpha-D-glucosamine 1-phosphate + acetyl-CoA = N-acetyl-alpha-D-glucosamine 1-phosphate + CoA + H(+) [RHEA:13725]

Pathway: UDP-N-acetyl-alpha-D-glucosamine biosynthesis (nucleotide-sugar biosynthesis) in Vreelandella rituensis.
